Organism: Mycosarcoma maydis. Proteins placed by automatic annotation (unreviewed entries).

Sub-pathway: S-adenosyl-L-methionine from L-methionine
Step 1 of 1: methionine adenosyltransferase (EC 2.5.1.6). Genes: UMAG_05019 (A0A0D1BZM0)
  L-methionine + ATP + H2O = S-adenosyl-L-methionine + phosphate + diphosphate [RHEA:21080]

Pathway: S-adenosyl-L-methionine biosynthesis (amino-acid biosynthesis) in Mycosarcoma maydis.
